One subsystem of AGORA2 Enterococcus caccae ATCC BAA 1240, a genome-scale metabolic model of Enterococcus caccae ATCC BAA 1240, version 2.01: 4 reactions and 4 genes.

1. Coproporphyrinogen Oxidase (O2 Required), EC 1.3.3.3
   Coproporphyrinogen III + 2 H+ + O2 → 2 CO2 + 2 H2O + Protoporphyrinogen IX  (cytosol)
   Genes: g.30368.CDS.2238
   Rhea 18260; KEGG R03220; MetaNetX MNXR96880

2. Ferrochelatase, Cytosol
   Fe2+ + Protoporphyrin → 2 H+ + Protoheme  (cytosol)
   Genes: g.30368.CDS.43
   MetaNetX MNXR70157

3. Hydroxymethylbilane Synthase, EC 2.5.1.61, 4.3.1.8
   H2O + 4 Porphobilinogen → Hydroxymethylbilane + 4 Ammonium  (cytosol)
   Genes: g.30368.CDS.3000
   Rhea 13188; KEGG R00084; MetaNetX MNXR100658

4. Uroporphyrinogen-Iii Synthase, EC 4.2.1.75
   Hydroxymethylbilane → H2O + Uroporphyrinogen III  (cytosol)
   Genes: g.30368.CDS.3169
   KEGG R03165; MetaNetX MNXR105139

Subsystem: Heme synthesis